Pathway: Valine, leucine and isoleucine degradation - Neisseria lactamica
KEGG pathway nla00280
Organism: Neisseria lactamica (Prokaryotes > Bacteria > Betaproteobacteria > Neisseria)
The steps and any description are KEGG's general ones. This genome's genes are matched to them by orthology.
Class: Metabolism > Amino acid metabolism

Reactions
* L-Leucine <=> 4-Methyl-2-oxopentanoate. L-Leucine + 2-Oxoglutarate <=> 4-Methyl-2-oxopentanoate + L-Glutamate (R01090, EC 2.6.1.42). Catalysed by branched-chain amino acid aminotransferase: ilvE (NLA_3940).
* Enzyme N6-(dihydrolipoyl)lysine => Enzyme N6-(lipoyl)lysine. Enzyme N6-(dihydrolipoyl)lysine + NAD+ <=> Enzyme N6-(lipoyl)lysine + NADH + H+ (R07618, EC 1.8.1.4). Catalysed by dihydrolipoyl dehydrogenase: lpdA (NLA_11770), lpdA3 (NLA_13040), lpdA2 (NLA_13130).
* (S)-3-Hydroxyisobutyrate <=> (S)-Methylmalonate semialdehyde. (S)-3-Hydroxyisobutyrate + NAD+ <=> (S)-Methylmalonate semialdehyde + NADH + H+ (R05066, EC 1.1.1.31). Catalysed by 3-hydroxyisobutyrate dehydrogenase: NLA_6990.
* L-Valine <=> 3-Methyl-2-oxobutanoic acid. L-Valine + 2-Oxoglutarate <=> 3-Methyl-2-oxobutanoic acid + L-Glutamate (R01214, EC 2.6.1.42). Catalysed by branched-chain amino acid aminotransferase: ilvE.
* L-Isoleucine <=> (S)-3-Methyl-2-oxopentanoic acid. L-Isoleucine + 2-Oxoglutarate <=> (S)-3-Methyl-2-oxopentanoic acid + L-Glutamate (R02199, EC 2.6.1.42). Catalysed by branched-chain amino acid aminotransferase: ilvE.

Compounds on the reference map, across all species
Acetyl-CoA; Thiamin diphosphate; Succinyl-CoA; Propanoyl-CoA; L-Leucine; 3-Methyl-2-oxobutanoic acid; Acetoacetate; L-Valine; 4-Methyl-2-oxopentanoate; Acetoacetyl-CoA; 2-Methyl-3-oxopropanoate; (S)-3-Hydroxy-3-methylglutaryl-CoA; L-Isoleucine; 2-Methylpropanoyl-CoA; (S)-3-Methyl-2-oxopentanoic acid; (S)-Methylmalonyl-CoA; (R)-3-Amino-2-methylpropanoate; (R)-Methylmalonyl-CoA; Methylmalonate; 3-Methylbutanoyl-CoA; 3-Methylcrotonyl-CoA; 3-Methylglutaconyl-CoA; L-3-Aminoisobutanoate; 2-Methylacetoacetyl-CoA; 2-Methylbut-2-enoyl-CoA; 2-Methylprop-2-enoyl-CoA; (2S,3S)-3-Hydroxy-2-methylbutanoyl-CoA; Branched chain fatty acid; 3-Hydroxyisovaleryl-CoA; (S)-3-Hydroxyisobutyryl-CoA; (S)-3-Hydroxyisobutyrate; (S)-Methylmalonate semialdehyde; Enzyme N6-(lipoyl)lysine; Enzyme N6-(dihydrolipoyl)lysine; 3-Methyl-1-hydroxybutyl-ThPP; [Dihydrolipoyllysine-residue (2-methylpropanoyl)transferase] S-(3-methylbutanoyl)dihydrolipoyllysine; 2-Methyl-1-hydroxypropyl-ThPP; [Dihydrolipoyllysine-residue (2-methylpropanoyl)transferase] S-(2-methylpropanoyl)dihydrolipoyllysine; 2-Methyl-1-hydroxybutyl-ThPP; [Dihydrolipoyllysine-residue (2-methylpropanoyl)transferase] S-(2-methylbutanoyl)dihydrolipoyllysine; (S)-2-Methylbutanoyl-CoA; 3-Hydroxyisovalerate

Related pathways
* Citrate cycle (TCA cycle); Pyrimidine metabolism; Valine, leucine and isoleucine biosynthesis; Propanoate metabolism; Terpenoid backbone biosynthesis
